Target: Cpd
Organism: Rattus norvegicus (translated from human by orthology)
Identifier: F1LPC6

Regulation collected from pathway and interaction resources:
1. Creb1 (Cyclic AMP-responsive element-binding protein 1) represses transcription of Cpd [TFactS; PMID 14973073]
2. Ercc2 regulates transcription of Cpd [TRRUST; PMID 12713809]
3. Myc (Myc proto-oncogene protein) represses transcription of Cpd [TFactS; PMID 11085504]
4. Xpc induces transcription of Cpd [TRRUST; PMID 12713809]